A KEGG organism pathway
Organism: Plesiomonas shigelloides (Prokaryotes > Bacteria > Enterobacteria > Plesiomonas)
Genes are placed on KEGG's reference pathway by orthology. The organism may not use every step.
Only part of this genome's gene assignments is listed here.

Interactions and regulation (reference wiring, genes placed by orthology):
  ptsI_1 activates ptsH by phosphorylation.
  ptsH activates the complex of crr + ptsG_2, ptsG_3, crr, SAMEA2665130_0657 [scrA] and the complex of treB + crr by phosphorylation.
  The complex of crr + ptsG_2 is linked to D-Glucose 6-phosphate (relation type not given).
  ptsG_3 is linked to N-Acetyl-D-glucosamine 6-phosphate (relation type not given).
  crr is linked to Maltose 6'-phosphate/D-Glucose 6-phosphate (relation type not given).
  SAMEA2665130_0657 [scrA] is linked to Sucrose 6-phosphate (relation type not given).
  crr is linked to Arbutin 6-phosphate/Salicin 6-phosphate/6-Phospho-beta-D-glucosyl-(1,4)-D-glucose (relation type not given).
  crr is linked to N-Acetylmuramic acid 6-phosphate (relation type not given).
  The complex of treB + crr is linked to alpha,alpha'-Trehalose 6-phosphate (relation type not given).
  D-Glucose is linked to the complex of crr + ptsG_2 (relation type not given).
  lacC is linked to beta-D-Fructose 1,6-bisphosphate (relation type not given).
  N-Acetyl-D-glucosamine is linked to ptsG_3 (relation type not given).
  Maltose/D-Glucose is linked to crr (relation type not given).
  ptsI_2 activates ptsO by phosphorylation.
  ptsO activates ptsN by phosphorylation.
  Sucrose is linked to SAMEA2665130_0657 [scrA] (relation type not given).
  Arbutin/Salicin/Cellobiose is linked to crr (relation type not given).
  Nitrogen is linked to ptsN (relation type not given).
  alpha,alpha-Trehalose is linked to the complex of treB + crr (relation type not given).
  N-Acetylmuramate is linked to crr (relation type not given).

Genes:
  lacC (SAMEA2665130_1718): Tagatose-6-phosphate kinase [K00882; EC 2.7.1.56]
  crr (SAMEA2665130_0707): sugar PTS system EIIA component [K02777; EC 2.7.1.-]
  ptsG_2 (SAMEA2665130_1838): EIICB-Glc [K02779; EC 2.7.1.199]
  ptsH (SAMEA2665130_0709): phosphocarrier protein HPr [K02784]
  ptsG_3 (SAMEA2665130_2214): EIICBA-Glc [K02804; EC 2.7.1.193]
  ptsN (SAMEA2665130_0347): nitrogen PTS system EIIA component [K02806; EC 2.7.1.-]
  SAMEA2665130_0657: PTS system EIIBC component SA0186 [K02810; EC 2.7.1.211]
  treB (SAMEA2665130_1631): EIIBC-Tre [K02819; EC 2.7.1.201]
  ptsI_1 (SAMEA2665130_0708): Phosphoenolpyruvate-protein phosphotransferase [K08483; EC 2.7.3.9]
  ptsI_2 (SAMEA2665130_2594): Phosphoenolpyruvate-protein phosphotransferase [K08484; EC 2.7.3.9]
  ptsO (SAMEA2665130_2509): phosphocarrier protein NPr [K08485]
  ptsG_1 (SAMEA2665130_1351): EIICB-Glc [K20108; EC 2.7.1.208]

This pathway is Phosphotransferase system (PTS) - Plesiomonas shigelloides.
KEGG pathway pshi02060
Class: Environmental Information Processing > Membrane transport

The phosphoenolpyruvate (PEP)-dependent phosphotransferase system (PTS) is a major mechanism used by bacteria for uptake of carbohydrates, particularly hexoses, hexitols, and disaccharides, where the source of energy is from PEP. The PTS consists of two general components, enzyme I (EI) and histidine phosphocarrier protein (HPr), and of membrane-bound sugar specific permeases (enzymes II). Each enzyme II (EII) complex consists of one or two hydrophobic integral membrane domains (domains C and D) and two hydrophilic domains (domains A and B). EII complexes may exist as distinct proteins or as a single multidomain protein. The PTS catalyzes the uptake of carbohydrates and their conversion into their respective phosphoesters during transport. There are four successive phosphoryl transfers in the PTS. Initial autophosphorylation of EI, using PEP as a substrate, is followed by transfer of the phosphoryl group from EI to HPr. EIIA catalyzes the self-phosphoryl transfer from HPr after which the phosphoryl group is transferred to histidine or cysteine residues of EIIB. The sugar is transported through the membrane-bound EIIC and is phosphorylated by the appropriate sugar-specific EIIB.
